# Galactose metabolism - Mucilaginibacter gotjawali
KEGG pathway mgot00052
Organism: Mucilaginibacter gotjawali (Prokaryotes > Bacteria > Bacteroidota > Mucilaginibacter)
Genes are placed on KEGG's reference pathway by orthology. The organism may not use every step.
Class: Metabolism > Carbohydrate metabolism

Galactose degradation, Leloir pathway, galactose => alpha-D-glucose-1P (module M00632, partly present):
1) D-Galactose <=> alpha-D-Galactose (R10619, EC 5.1.3.3). Catalysed by aldose 1-epimerase: mro_1 (MgSA37_02324), mro_2 (MgSA37_03490).
2) alpha-D-Galactose => alpha-D-Galactose 1-phosphate. ATP + alpha-D-Galactose <=> ADP + alpha-D-Galactose 1-phosphate (R01092, EC 2.7.1.6). Catalysed by galactokinase: galK (MgSA37_01857).
3) alpha-D-Galactose 1-phosphate + UDP-glucose <=> UDP-alpha-D-galactose + D-Glucose 1-phosphate. Reaction R00955. No gene is listed for this step.
4) UDP-alpha-D-galactose <=> UDP-glucose. UDP-glucose <=> UDP-alpha-D-galactose (R00291, EC 5.1.3.2). Catalysed by UDP-glucose 4-epimerase: galE (MgSA37_03741), lnpD (MgSA37_00528).

Further reactions:
  2-Dehydro-3-deoxy-D-galactonate => 2-Dehydro-3-deoxy-6-phospho-D-galactonate. ATP + 2-Dehydro-3-deoxy-D-galactonate <=> ADP + 2-Dehydro-3-deoxy-6-phospho-D-galactonate (R03387, EC 2.7.1.58). Catalysed by 2-dehydro-3-deoxygalactonokinase: MgSA37_01760.
  D-Tagatose 6-phosphate <=> D-Tagatose 1,6-bisphosphate. D-Tagatose 6-phosphate + ATP <=> D-Tagatose 1,6-bisphosphate + ADP (R03236, EC 2.7.1.11). Catalysed by 6-phosphofructokinase 1: pfkA_1 (MgSA37_01556); 6-phosphofructokinase 2: pfkB (MgSA37_03233).
  D-Tagatose 6-phosphate <=> D-Tagatose 1,6-bisphosphate. CTP + D-Tagatose 6-phosphate <=> CDP + D-Tagatose 1,6-bisphosphate (R03237, EC 2.7.1.11). Catalysed by 6-phosphofructokinase 1: pfkA_1; 6-phosphofructokinase 2: pfkB.
  D-Tagatose 6-phosphate <=> D-Tagatose 1,6-bisphosphate. UTP + D-Tagatose 6-phosphate <=> UDP + D-Tagatose 1,6-bisphosphate (R03238, EC 2.7.1.11). Catalysed by 6-phosphofructokinase 1: pfkA_1; 6-phosphofructokinase 2: pfkB.
  D-Tagatose 6-phosphate <=> D-Tagatose 1,6-bisphosphate. ITP + D-Tagatose 6-phosphate <=> IDP + D-Tagatose 1,6-bisphosphate (R03239, EC 2.7.1.11). Catalysed by 6-phosphofructokinase 1: pfkA_1; 6-phosphofructokinase 2: pfkB.
  Lactose => alpha-D-Glucose + D-Galactose. Lactose + H2O <=> alpha-D-Glucose + D-Galactose (R01678, EC 3.2.1.23). Catalysed by beta-galactosidase: lacZ_1 (MgSA37_02225), lacZ_2 (MgSA37_02226).
  alpha-D-Glucose <=> alpha-D-Glucose 6-phosphate. ATP + alpha-D-Glucose <=> ADP + alpha-D-Glucose 6-phosphate (R01786, EC 2.7.1.2). Catalysed by glucokinase: glcK (MgSA37_03178).
  Galactan => D-Galactose. Galactan + H2O <=> D-Galactose + Galactan (R01105, EC 3.2.1.23). Catalysed by beta-galactosidase: lacZ_1, lacZ_2; beta-galactosidase: bga_1 (MgSA37_00932), bga_2 (MgSA37_03493), bgaA (MgSA37_02224).
  alpha-D-Galactosyl-(1->3)-1D-myo-inositol <=> D-Galactose + myo-Inositol. alpha-D-Galactosyl-(1->3)-1D-myo-inositol + H2O <=> myo-Inositol + D-Galactose (R01194, EC 3.2.1.22). Catalysed by alpha-galactosidase: agaA_3 (MgSA37_03489), MgSA37_02271, agaA_4 (MgSA37_03673), agaA_1 (MgSA37_00733), agaA_2 (MgSA37_00734), rafA (MgSA37_00434).
  Raffinose => Sucrose. Raffinose + H2O <=> D-Galactose + Sucrose (R01103, EC 3.2.1.22). Catalysed by alpha-galactosidase: agaA_3, MgSA37_02271, agaA_4, agaA_1, agaA_2, rafA.
  Sucrose => D-Glucose + D-Fructose. Sucrose + H2O <=> D-Fructose + D-Glucose (R00801, EC 3.2.1.10, 3.2.1.20). Catalysed by oligo-1,6-glucosidase: malL (MgSA37_01990); alpha-glucosidase: yicI_1 (MgSA37_00621), yicI_3 (MgSA37_01545), yicI_2 (MgSA37_01104), MgSA37_04048, MgSA37_00531.
  Melibiose => D-Galactose + D-Glucose. Melibiose + H2O <=> D-Galactose + D-Glucose (R01101, EC 3.2.1.22). Catalysed by alpha-galactosidase: agaA_3, MgSA37_02271, agaA_4, agaA_1, agaA_2, rafA.
  Stachyose => D-Galactose + Raffinose. Stachyose + H2O <=> Raffinose + D-Galactose (R03634, EC 3.2.1.22). Catalysed by alpha-galactosidase: agaA_3, MgSA37_02271, agaA_4, agaA_1, agaA_2, rafA.
  D-Gal alpha 1->6D-Gal alpha 1->6D-Glucose => Melibiose + D-Galactose. D-Gal alpha 1->6D-Gal alpha 1->6D-Glucose + H2O <=> D-Galactose + Melibiose (R05549, EC 3.2.1.22). Catalysed by alpha-galactosidase: agaA_3, MgSA37_02271, agaA_4, agaA_1, agaA_2, rafA.
  D-Glucose 1-phosphate <=> alpha-D-Glucose 6-phosphate (R00959, EC 5.4.2.2). Catalysed by phosphoglucomutase: pgcA (MgSA37_01690).
  3-beta-D-Galactosyl-sn-glycerol <=> Glycerol + D-Galactose. 3-beta-D-Galactosyl-sn-glycerol + H2O <=> D-Galactose + Glycerol (R01104, EC 3.2.1.22). Catalysed by alpha-galactosidase: agaA_3, MgSA37_02271, agaA_4, agaA_1, agaA_2, rafA.
  Epimelibiose <=> D-Mannose + D-Galactose. Epimelibiose + H2O <=> D-Mannose + D-Galactose (R01329, EC 3.2.1.22). Catalysed by alpha-galactosidase: agaA_3, MgSA37_02271, agaA_4, agaA_1, agaA_2, rafA.
  Melibiitol <=> D-Sorbitol + D-Galactose. Melibiitol + H2O <=> D-Sorbitol + D-Galactose (R02926, EC 3.2.1.22). Catalysed by alpha-galactosidase: agaA_3, MgSA37_02271, agaA_4, agaA_1, agaA_2, rafA.
